D-alanine biosynthesis in Kingella kingae ATCC 23330

Class: Amino-acid biosynthesis. Proteins placed by automatic annotation (unreviewed entries).

Sub-pathway: D-alanine from L-alanine
Step 1 of 1: alanine racemase (EC 5.1.1.1). Genes: alr (HMPREF0476_2082, F5SA49)
  L-alanine = D-alanine [RHEA:20249]
